One subsystem of Oleispira_sp__MAG_02__testmultiplegenomes_RAST_fbamodel_SEED_model (TheMEMOLab/SalmonMicrobialGenomeAtlas_SMGA), a genome-scale metabolic model of Oleispira sp.: 26 reactions and 10 genes.
The model file names no subsystems; reactions are grouped by the subsystem or pathway that their identifiers have in BiGG, VMH, KEGG or MetaCyc, so a group may be only a fragment of its pathway.

- NADH + 2 H+ + (2E)-Dodecenoyl-[acp] -> NAD + Dodecanoyl-ACP in the cytosol_0. Dodecanoyl acyl carrier protein malonyl CoA C acyltransferasedecarboxylating oxoacyl and enoyl reducing (EC 1.3.1.9, 2.3.1.86), encoded by Oleispira_sp._MAG_02__testmultiplegenomes.RAST.CDS.2550.
- Dodecanoyl-ACP + Malonyl-acyl-carrierprotein- -> CO2 + 3-oxotetradecanoyl-acp + ACP in the cytosol_0. dodecanoyl acyl carrier protein malonyl acyl carrier protein C acyltransferase decarboxylating (EC 2.3.1.179, 2.3.1.180, 2.3.1.41), encoded by Oleispira_sp._MAG_02__testmultiplegenomes.RAST.CDS.268 or Oleispira_sp._MAG_02__testmultiplegenomes.RAST.CDS.50.
- NADP + HMA <-> NADPH + 3-oxotetradecanoyl-acp in the cytosol_0. 3R 3 Hydroxytetradecanoyl acyl carrier protein NADP plus oxidoreductase (EC 1.1.1.100, 2.3.1.85, 2.3.1.86), encoded by Oleispira_sp._MAG_02__testmultiplegenomes.RAST.CDS.48 or Oleispira_sp._MAG_02__testmultiplegenomes.RAST.CDS.1837.
- H+ + Malonyl-CoA + ACP <-> CoA + Malonyl-acyl-carrierprotein- in the cytosol_0. Malonyl CoA acyl carrier protein S malonyltransferase (EC 2.3.1.39, 2.3.1.85, 2.3.1.86), encoded by Oleispira_sp._MAG_02__testmultiplegenomes.RAST.CDS.49.
- Butyryl-ACP + Malonyl-acyl-carrierprotein- -> CO2 + 3-Oxohexanoyl-[acp] + ACP in the cytosol_0. butyryl acyl carrier protein malonyl acyl carrier protein C acyltransferase decarboxylating (EC 2.3.1.179, 2.3.1.180, 2.3.1.41), encoded by Oleispira_sp._MAG_02__testmultiplegenomes.RAST.CDS.50 or Oleispira_sp._MAG_02__testmultiplegenomes.RAST.CDS.268.
- NADP + D-3-Hydroxyhexanoyl-[acp] <-> NADPH + 3-Oxohexanoyl-[acp] in the cytosol_0. (3R)-3-Hydroxyhexanoyl-[acyl-carrier-protein]:NADP+ oxidoreductase (EC 1.1.1.100, 2.3.1.85, 2.3.1.86), encoded by Oleispira_sp._MAG_02__testmultiplegenomes.RAST.CDS.48 or Oleispira_sp._MAG_02__testmultiplegenomes.RAST.CDS.1837.
- Acetyl-CoA + ACP <-> CoA + Acetyl-ACP in the cytosol_0. acetyl-CoA:[acyl-carrier-protein] S-acetyltransferase (EC 2.3.1.179, 2.3.1.180, 2.3.1.38), encoded by Oleispira_sp._MAG_02__testmultiplegenomes.RAST.CDS.49.
- Malonyl-acyl-carrierprotein- + Acetyl-ACP -> CO2 + Acetoacetyl-ACP + ACP in the cytosol_0. Acyl acyl carrier protein malonyl acyl carrier protein C acyltransferase decarboxylating (EC 2.3.1.179, 2.3.1.180, 2.3.1.41), encoded by Oleispira_sp._MAG_02__testmultiplegenomes.RAST.CDS.50 or Oleispira_sp._MAG_02__testmultiplegenomes.RAST.CDS.268.
- NADP + (R)-3-Hydroxybutanoyl-[acyl-carrier protein] <-> NADPH + Acetoacetyl-ACP in the cytosol_0. (3R)-3-Hydroxybutanoyl-[acyl-carrier protein]:NADP+ oxidoreductase (EC 1.1.1.100, 2.3.1.85, 2.3.1.86), encoded by Oleispira_sp._MAG_02__testmultiplegenomes.RAST.CDS.48 or Oleispira_sp._MAG_02__testmultiplegenomes.RAST.CDS.1837.
- H+ + Hexanoyl-ACP + Malonyl-acyl-carrierprotein- -> CO2 + 3-oxooctanoyl-acp + ACP in the cytosol_0. hexanoyl acyl carrier protein malonyl acyl carrier protein C acyltransferase decarboxylating (EC 2.3.1.179, 2.3.1.180, 2.3.1.41), encoded by Oleispira_sp._MAG_02__testmultiplegenomes.RAST.CDS.268 or Oleispira_sp._MAG_02__testmultiplegenomes.RAST.CDS.50.
- NADP + (R)-3-Hydroxyoctanoyl-[acyl-carrier protein] <-> NADPH + H+ + 3-oxooctanoyl-acp in the cytosol_0. (3R)-3-Hydroxyoctanoyl-[acyl-carrier-protein]:NADP+ oxidoreductase (EC 1.1.1.100, 2.3.1.85, 2.3.1.86), encoded by Oleispira_sp._MAG_02__testmultiplegenomes.RAST.CDS.48 or Oleispira_sp._MAG_02__testmultiplegenomes.RAST.CDS.1837.
- Acetyl-CoA + Malonyl-acyl-carrierprotein- -> CoA + CO2 + Acetoacetyl-ACP in the cytosol_0. FabH (EC 2.3.1.180), encoded by Oleispira_sp._MAG_02__testmultiplegenomes.RAST.CDS.2234.
- Decanoyl-ACP + Malonyl-acyl-carrierprotein- -> CO2 + 3-oxododecanoyl-acp + ACP in the cytosol_0. Decanoyl acyl carrier protein malonyl acyl carrier protein C acyltransferase decarboxylating (EC 2.3.1.179, 2.3.1.180, 2.3.1.41), encoded by Oleispira_sp._MAG_02__testmultiplegenomes.RAST.CDS.50 or Oleispira_sp._MAG_02__testmultiplegenomes.RAST.CDS.268.
- NADP + D-3-Hydroxydodecanoyl-[acp] <-> NADPH + 3-oxododecanoyl-acp in the cytosol_0. (3R)-3-Hydroxydodecanoyl-[acyl-carrier-protein]:NADP+ oxidoreductase (EC 1.1.1.100, 2.3.1.85, 2.3.1.86), encoded by Oleispira_sp._MAG_02__testmultiplegenomes.RAST.CDS.48 or Oleispira_sp._MAG_02__testmultiplegenomes.RAST.CDS.1837.
- Myristoyl-ACP + Malonyl-acyl-carrierprotein- -> CO2 + 3-oxohexadecanoyl-acp + ACP in the cytosol_0. Tetradecanoyl acyl carrier protein malonyl acyl carrier protein C acyltransferase decarboxylating (EC 2.3.1.179, 2.3.1.180, 2.3.1.41), encoded by Oleispira_sp._MAG_02__testmultiplegenomes.RAST.CDS.268 or Oleispira_sp._MAG_02__testmultiplegenomes.RAST.CDS.50.
- NADP + R-3-hydroxypalmitoyl-acyl-carrierprotein- <-> NADPH + 3-oxohexadecanoyl-acp in the cytosol_0. (3R)-3-Hydroxypalmitoyl-[acyl-carrier-protein]:NADP+ oxidoreductase (EC 1.1.1.100, 2.3.1.85, 2.3.1.86), encoded by Oleispira_sp._MAG_02__testmultiplegenomes.RAST.CDS.48 or Oleispira_sp._MAG_02__testmultiplegenomes.RAST.CDS.1837.
- Octanoyl-ACP + Malonyl-acyl-carrierprotein- -> CO2 + 3-oxodecanoyl-acp + ACP in the cytosol_0. Octanoyl acyl carrier protein malonyl acyl carrier protein C acyltransferase decarboxylating (EC 2.3.1.179, 2.3.1.180, 2.3.1.41), encoded by Oleispira_sp._MAG_02__testmultiplegenomes.RAST.CDS.268 or Oleispira_sp._MAG_02__testmultiplegenomes.RAST.CDS.50.
- NADP + (R)-3-Hydroxydecanoyl-[acyl-carrier protein] <-> NADPH + H+ + 3-oxodecanoyl-acp in the cytosol_0. (3R)-3-Hydroxydecanoyl-[acyl-carrier-protein]:NADP+ oxidoreductase (EC 1.1.1.100, 2.3.1.85, 2.3.1.86), encoded by Oleispira_sp._MAG_02__testmultiplegenomes.RAST.CDS.48 or Oleispira_sp._MAG_02__testmultiplegenomes.RAST.CDS.1837.
- NADH + 2 H+ + (2E)-Decenoyl-[acp] -> NAD + Decanoyl-ACP in the cytosol_0. Decanoyl acyl carrier protein malonyl CoA C acyltransferasedecarboxylating oxoacyl and enoyl reducing (EC 1.3.1.9, 2.3.1.86), encoded by Oleispira_sp._MAG_02__testmultiplegenomes.RAST.CDS.2550.
- NADH + 2 H+ + But-2-enoyl-[acyl-carrier protein] -> NAD + Butyryl-ACP in the cytosol_0. Butyryl acyl carrier protein malonyl CoA C acyltransferasedecarboxylating oxoacyl and enoyl reducing (EC 1.3.1.9, 2.3.1.86), encoded by Oleispira_sp._MAG_02__testmultiplegenomes.RAST.CDS.2550.
- NADH + H+ + (2E)-Octenoyl-[acp] -> NAD + Octanoyl-ACP in the cytosol_0. Octanoyl acyl carrier protein malonyl CoA C acyltransferasedecarboxylating oxoacyl and enoyl reducing (EC 1.3.1.9, 2.3.1.86), encoded by Oleispira_sp._MAG_02__testmultiplegenomes.RAST.CDS.2550.
- ATP + CoA + Palmitate -> PPi + AMP + H+ + Palmitoyl-CoA in the cytosol_0. Palmitate:CoA ligase (AMP-forming) (EC 6.2.1.3), encoded by Oleispira_sp._MAG_02__testmultiplegenomes.RAST.CDS.1120.
- ATP + Acetyl-CoA + H2CO3 -> ADP + Phosphate + H+ + Malonyl-CoA in the cytosol_0. Acetyl-CoA:carbon-dioxide ligase (ADP-forming) (EC 6.4.1.2), encoded by (Oleispira_sp._MAG_02__testmultiplegenomes.RAST.CDS.781 or Oleispira_sp._MAG_02__testmultiplegenomes.RAST.CDS.383) or (Oleispira_sp._MAG_02__testmultiplegenomes.RAST.CDS.781 or Oleispira_sp._MAG_02__testmultiplegenomes.RAST.CDS.383).
- NADH + H+ + (2E)-Hexadecenoyl-[acp] -> NAD + hexadecanoyl-acp in the cytosol_0. Hexadecanoyl acyl carrier protein malonyl CoA C acyltransferasedecarboxylating oxoacyl and enoyl reducing (EC 1.3.1.9, 2.3.1.86), encoded by Oleispira_sp._MAG_02__testmultiplegenomes.RAST.CDS.2550.
- NADH + 2 H+ + (2E)-Tetradecenoyl-[acp] -> NAD + Myristoyl-ACP in the cytosol_0. Tetradecanoyl acyl carrier protein malonyl CoA C acyltransferasedecarboxylating oxoacyl and enoyl reducing (EC 1.3.1.9, 2.3.1.86), encoded by Oleispira_sp._MAG_02__testmultiplegenomes.RAST.CDS.2550.
- NADH + H+ + (2E)-Hexenoyl-[acp] -> NAD + Hexanoyl-ACP in the cytosol_0. Hexanoyl acyl carrier protein malonyl CoA C acyltransferasedecarboxylating oxoacyl and enoyl reducing (EC 1.3.1.9, 2.3.1.86), encoded by Oleispira_sp._MAG_02__testmultiplegenomes.RAST.CDS.2550.

Genes: Oleispira_sp._MAG_02__testmultiplegenomes.RAST.CDS.50, Oleispira_sp._MAG_02__testmultiplegenomes.RAST.CDS.268, Oleispira_sp._MAG_02__testmultiplegenomes.RAST.CDS.2550, Oleispira_sp._MAG_02__testmultiplegenomes.RAST.CDS.2234, Oleispira_sp._MAG_02__testmultiplegenomes.RAST.CDS.48, Oleispira_sp._MAG_02__testmultiplegenomes.RAST.CDS.1837, Oleispira_sp._MAG_02__testmultiplegenomes.RAST.CDS.49, Oleispira_sp._MAG_02__testmultiplegenomes.RAST.CDS.1120, Oleispira_sp._MAG_02__testmultiplegenomes.RAST.CDS.781, Oleispira_sp._MAG_02__testmultiplegenomes.RAST.CDS.383

Subsystem: Fatty acid biosynthesis